Carbohydrates and related molecules in Colwellia marinimaniae MTCD1
Subsystem of EMBL GEMs Colwellia marinimaniae MTCD1, a genome-scale metabolic model of Colwellia marinimaniae MTCD1. It holds 5 reactions and 2 genes.
The model file names no subsystems; reactions are grouped by the subsystem or pathway that their identifiers have in BiGG, VMH, KEGG or MetaCyc, so a group may be only a fragment of its pathway.

1. Arabinose reductase, EC 1.1.1.2, 1.1.1.21
   L-Arabinose + H+ + NADPH <-> NADP+ + L Arabinitol  (cytosol)

2. Glyoxalate carboligase, EC 4.1.1.47
   2 Glyoxylate + H+ -> CO2 + 2 Hydroxy 3 oxopropanoate  (cytosol)

3. 2 hydroxy 3 oxopropionate reductase  NAD, EC 1.1.1, 1.1.1.60
   (R)-Glycerate + NAD+ <-> H+ + NADH + 2 Hydroxy 3 oxopropanoate  (cytosol)
   Genes: WP_057181296.1

4. Maltodextrin glucosidase  dextrin
   2 H2O + Dextrin -> 2 D-Glucose  (cytosol)
   Genes: WP_057179856.1

5. D sorbitol dehydrogenase, EC 1.1.99.21
   FAD + D-Sorbitol <-> FADH2 + L Sorbose  (cytosol)